Molybdopterin biosynthesis in Gloeocapsopsis dulcis AAB1

Genome GCA_032163395.1 (Cyanobacteriota); 10 of 12 orthologous groups present.

- ModA, ABC-type molybdate transport system, periplasmic component (COG0725): P0S91_00555 (WNN89628.1, 235 aa)
- ModB, ABC-type molybdate transport system, permease component (COG4149): P0S91_00550 (WNN89627.1, 604 aa)
- MoaA, GTP 3',8-cyclase MoaA (COG2896; EC 4.1.99.22): P0S91_15745 (WNN87764.1, 328 aa)
- MoaC, Molybdenum cofactor biosynthesis enzyme MoaC (COG0315; EC 4.6.1.17): P0S91_20580 (WNN88647.1, 166 aa)
- MoaE, Molybdopterin synthase catalytic subunit MoaE (COG0314; EC 2.8.1.12): P0S91_04165 (WNN90300.1, 166 aa)
- MoaD, Molybdopterin synthase sulfur carrier subunit MoaD (COG1977; EC 2.8.1.12): P0S91_04260 (WNN91885.1, 84 aa), P0S91_17035 (WNN87995.1, 91 aa)
- MobA, Molybdopterin-guanine dinucleotide biosynthesis protein A (COG0746; EC 2.7.7.77): P0S91_02830 (WNN90052.1, 223 aa)
- ThiF, Molybdopterin biosynthesis adenylyltransferase (COG0476; EC 2.7.7.80): P0S91_22245 (WNN88949.1, 390 aa)
- MoeA, Molybdopterin Mo-transferase (COG0303; EC 2.10.1.1): P0S91_12715 (WNN87203.1, 428 aa)
- MoaB, Molybdopterin adenylyltransferase MoaB/MogA (COG0521; EC 2.7.7.75): P0S91_15075 (WNN87636.1, 172 aa)
Not found in this genome: ModC (COG4148), MobB (COG1763)
